# Other types of O-glycan biosynthesis - Frankia casuarinae
KEGG pathway fra00514
Organism: Frankia casuarinae (Prokaryotes > Bacteria > Actinomycetota > Frankia)
Projected from a reference pathway through KEGG orthologs, so not all of it need apply to this organism.
Class: Metabolism > Glycan biosynthesis and metabolism

[Reactions]
Dolichyl phosphate D-mannose + [Protein]-L-serine <=> Dolichyl phosphate + G13027 (R07620, EC 2.4.1.109). Catalysed by dolichyl-phosphate-mannose-protein mannosyltransferase: Francci3_3969.
